Lipopolysaccharide biosynthesis - Novilysobacter ciconiae
KEGG pathway lcic00540
Organism: Novilysobacter ciconiae (Prokaryotes > Bacteria > other Gammaproteobacteria > Novilysobacter)
The steps and any description are KEGG's general ones. This genome's genes are matched to them by orthology.
Only part of this genome's gene assignments is listed here.
Class: Metabolism > Glycan biosynthesis and metabolism

[KDO2-lipid A biosynthesis, Raetz pathway, LpxL-LpxM type (module M00060, partly present)]
1. UDP-N-acetyl-alpha-D-glucosamine => UDP-3-O-(3-hydroxytetradecanoyl)-N-acetylglucosamine. (3R)-3-Hydroxytetradecanoyl-[acyl-carrier protein] + UDP-N-acetyl-alpha-D-glucosamine <=> Acyl-carrier protein + UDP-3-O-(3-hydroxytetradecanoyl)-N-acetylglucosamine (R04567, EC 2.3.1.129). Catalysed by UDP-N-acetylglucosamine acyltransferase: lpxA (INQ41_09405).
2. UDP-3-O-(3-hydroxytetradecanoyl)-N-acetylglucosamine => UDP-3-O-(3-hydroxytetradecanoyl)-D-glucosamine. UDP-3-O-(3-hydroxytetradecanoyl)-N-acetylglucosamine + H2O <=> UDP-3-O-(3-hydroxytetradecanoyl)-D-glucosamine + Acetate (R04587, EC 3.5.1.108). Catalysed by UDP-3-O-[3-hydroxymyristoyl] N-acetylglucosamine deacetylase: INQ41_10420.
3. UDP-3-O-(3-hydroxytetradecanoyl)-D-glucosamine => UDP-2,3-bis(3-hydroxytetradecanoyl)glucosamine. UDP-3-O-(3-hydroxytetradecanoyl)-D-glucosamine + (3R)-3-Hydroxytetradecanoyl-[acyl-carrier protein] <=> UDP-2,3-bis(3-hydroxytetradecanoyl)glucosamine + Acyl-carrier protein (R04550, EC 2.3.1.191). Catalysed by UDP-3-O-[3-hydroxymyristoyl] glucosamine N-acyltransferase: lpxD (INQ41_09395).
4. UDP-2,3-bis(3-hydroxytetradecanoyl)glucosamine => Lipid X. UDP-2,3-bis(3-hydroxytetradecanoyl)glucosamine + H2O <=> UMP + Lipid X (R04549, EC 3.6.1.54). Catalysed by UDP-2,3-diacylglucosamine hydrolase: lpxH (INQ41_02745).
5. UDP-2,3-bis(3-hydroxytetradecanoyl)glucosamine + Lipid X => Lipid A disaccharide. UDP-2,3-bis(3-hydroxytetradecanoyl)glucosamine + Lipid X <=> UDP + Lipid A disaccharide (R04606, EC 2.4.1.182). Catalysed by lipid-A-disaccharide synthase: lpxB (INQ41_09410).
6. Lipid A disaccharide => 2,3,2'3'-Tetrakis(3-hydroxytetradecanoyl)-D-glucosaminyl-1,6-beta-D-glucosamine 1,4'-bisphosphate. ATP + Lipid A disaccharide <=> ADP + 2,3,2'3'-Tetrakis(3-hydroxytetradecanoyl)-D-glucosaminyl-1,6-beta-D-glucosamine 1,4'-bisphosphate (R04657, EC 2.7.1.130). Catalysed by tetraacyldisaccharide 4'-kinase: INQ41_08275.
7. 2,3,2'3'-Tetrakis(3-hydroxytetradecanoyl)-D-glucosaminyl-1,6-beta-D-glucosamine 1,4'-bisphosphate => 3-Deoxy-D-manno-octulosonyl-lipid IV(A). 2,3,2'3'-Tetrakis(3-hydroxytetradecanoyl)-D-glucosaminyl-1,6-beta-D-glucosamine 1,4'-bisphosphate + CMP-3-deoxy-D-manno-octulosonate <=> 3-Deoxy-D-manno-octulosonyl-lipid IV(A) + CMP (R04658, EC 2.4.99.12). Catalysed by 3-deoxy-D-manno-octulosonic-acid transferase: waaA (INQ41_01955).
8. 3-Deoxy-D-manno-octulosonyl-lipid IV(A) => KDO2-lipid IVA. 3-Deoxy-D-manno-octulosonyl-lipid IV(A) + CMP-3-deoxy-D-manno-octulosonate <=> KDO2-lipid IVA + CMP (R05074, EC 2.4.99.13). Catalysed by 3-deoxy-D-manno-octulosonic-acid transferase: waaA.
9. KDO2-lipid IVA => Lauroyl-KDO2-lipid IV(A). Dodecanoyl-[acyl-carrier protein] + KDO2-lipid IVA <=> Lauroyl-KDO2-lipid IV(A) + Acyl-carrier protein (R05146, EC 2.3.1.241). Catalysed by Kdo2-lipid IVA lauroyltransferase/acyltransferase: INQ41_01130, lpxL (INQ41_01950).
10. Lauroyl-KDO2-lipid IV(A) => KDO2-lipid A. Reaction R05075.

[Further reactions]
* 1-Dephospho-KDO2-lipid A => 1-PEtN-KDO2-lipid A. Phosphatidylethanolamine + 1-Dephospho-KDO2-lipid A <=> Diacylglycerol + 1-PEtN-KDO2-lipid A (R12202, EC 2.7.8.43). Catalysed by lipid A ethanolaminephosphotransferase: INQ41_07165.
* 3-Deoxy-D-manno-octulosonyl-lipid IV(A) => 4-O-Phospho-alpha-Kdo-(2->6)-lipid IVA. 3-Deoxy-D-manno-octulosonyl-lipid IV(A) + ATP <=> 4-O-Phospho-alpha-Kdo-(2->6)-lipid IVA + ADP (R09767, EC 2.7.1.166). Catalysed by 3-deoxy-D-manno-octulosonic acid kinase: INQ41_09820.
* KDO2-lipid A => KDO2-lipid A 1-(2-aminoethyl diphosphate). Phosphatidylethanolamine + KDO2-lipid A <=> Diacylglycerol + KDO2-lipid A 1-(2-aminoethyl diphosphate) (R11555, EC 2.7.8.43). Catalysed by lipid A ethanolaminephosphotransferase: INQ41_07165.
* KDO2-lipid A 1-(2-aminoethyl diphosphate) => KDO2-lipid A 1,4'-bis(2-aminoethyl diphosphate). Phosphatidylethanolamine + KDO2-lipid A 1-(2-aminoethyl diphosphate) <=> Diacylglycerol + KDO2-lipid A 1,4'-bis(2-aminoethyl diphosphate) (R11557, EC 2.7.8.43). Catalysed by lipid A ethanolaminephosphotransferase: INQ41_07165.
* Octadecanoyl-[acyl-carrier protein] + H. pylori KDO2-lipid IVA <=> Stearoyl-KDO2-lipid IVA + Acyl-carrier protein (R12193, EC 2.3.1.-). Catalysed by Kdo2-lipid IVA lauroyltransferase/acyltransferase: INQ41_01130, lpxL.
* 3-Deoxy-D-manno-octulosonyl-lipid IV(A) + CMP-3-deoxy-D-manno-octulosonate <=> Di[3-deoxy-D-manno-octulosonyl]-lipid IV(A) + CMP (R06285, EC 2.4.99.13). Catalysed by 3-deoxy-D-manno-octulosonic-acid transferase: waaA.
